EMBL GEMs Derxia lacustris HL 12: Pentose phosphate pathway
Organism: Derxia lacustris HL 12
11 reactions and 12 genes.
The model file names no subsystems; reactions are grouped by the subsystem or pathway that their identifiers have in BiGG, VMH, KEGG or MetaCyc, so a group may be only a fragment of its pathway.

- Sedoheptulose 1,7-bisphosphate ⇌ Dihydroxyacetone phosphate + D-Erythrose 4-phosphate in the cytosol. Sedoheptulose 1,7-bisphosphate D-glyceraldehyde-3-phosphate-lyase (EC 4.1.2.13), encoded by WP_085314426.1.
- Glyceraldehyde 3-phosphate + Sedoheptulose 7-phosphate ⇌ D-Erythrose 4-phosphate + D-Fructose 6-phosphate in the cytosol. Transaldolase (EC 2.2.1.2), encoded by WP_085314263.1.
- D-Erythrose 4-phosphate + D-Xylulose 5-phosphate ⇌ D-Fructose 6-phosphate + Glyceraldehyde 3-phosphate in the cytosol. Transketolase (EC 2.2.1.1), encoded by WP_085314432.1 or WP_085317701.1 or (WP_085314739.1 and WP_085314740.1).
- Alpha-D-Ribose 5-phosphate + D-Xylulose 5-phosphate ⇌ Glyceraldehyde 3-phosphate + Sedoheptulose 7-phosphate in the cytosol. Transketolase (EC 2.2.1.1), encoded by WP_085314432.1 or WP_085317701.1 or (WP_085314739.1 and WP_085314740.1).
- NADP+ + Beta D glucose 6 phosphate → 6-phospho-D-glucono-1,5-lactone + H+ + NADPH in the cytosol. Beta-D-Glucose-6-phosphate NADP+ 1-oxoreductase (EC 1.1.1.49), encoded by WP_085316491.1.
- D-Glucose 6-phosphate + NADP+ ⇌ 6-phospho-D-glucono-1,5-lactone + H+ + NADPH in the cytosol. Glucose 6-phosphate dehydrogenase (EC 1.1.1.49), encoded by WP_085316491.1.
- 6-phospho-D-glucono-1,5-lactone + H2O → 6-Phospho-D-gluconate + H+ in the cytosol. 6-phosphogluconolactonase (EC 3.1.1.31), encoded by WP_085316402.1.
- 6-Phospho-D-gluconate → 2-Dehydro-3-deoxy-D-gluconate 6-phosphate + H2O in the cytosol. 6-phosphogluconate dehydratase (EC 4.2.1.12), encoded by WP_085316479.1.
- 2-Dehydro-3-deoxy-D-gluconate 6-phosphate → Glyceraldehyde 3-phosphate + Pyruvate in the cytosol. 2-dehydro-3-deoxy-phosphogluconate aldolase (EC 4.1.2.55), encoded by WP_085316481.1.
- Alpha-D-Ribose 5-phosphate ⇌ D-Ribulose 5-phosphate in the cytosol. Ribose-5-phosphate isomerase (EC 5.3.1.6), encoded by WP_085316259.1.
- D-Ribulose 5-phosphate ⇌ D-Xylulose 5-phosphate in the cytosol. Ribulose 5-phosphate 3-epimerase (EC 5.1.3.1), encoded by WP_085317842.1.

Genes: WP_085316481.1, WP_085316479.1, WP_085314426.1, WP_085316491.1, WP_085316402.1, WP_085317842.1, WP_085316259.1, WP_085314263.1, WP_085314432.1, WP_085317701.1, WP_085314739.1, WP_085314740.1